MapMan bin: Solute transport > carrier-mediated transport > APC superfamily > NCS-2 family > solute transporter (NAT)
Species: Schrenkiella parvula
Database: MapMan bin assignment (PLAZA 5.0)
Identifier: 24.2.3.3.2
Parent bin: Solute transport > carrier-mediated transport > APC superfamily > NCS-2 family

Genes assigned to this bin (12):
- Sp1g09190
- Sp1g36810
- Sp2g04560
- Sp2g22100
- Sp2g26030
- Sp3g24230
- Sp3g25020
- Sp4g07550
- Sp4g10650
- Sp4g16500
- Sp6g11820
- Sp7g35690
